L-proline biosynthesis in Nonlabens ponticola

Class: Amino-acid biosynthesis. Proteins placed by automatic annotation (unreviewed entries).

Other members. Genes: rocD (EJ995_05805, A0A3S9MX08)
